Pathway: Herpes simplex virus 1 infection - Dipodomys ordii (Ord's kangaroo rat)
KEGG pathway dord05168
Organism: Dipodomys ordii (Ord's kangaroo rat) (Eukaryotes > Animals > Mammals > Rodents)
Derived from the reference map by orthology, which does not show that the pathway is active here.
Class: Human Diseases > Infectious disease: viral

Herpes simplex virus 1(HSV-1) is a common human pathogen, which initially infects orofacial mucosal surfaces. The virus replicates in epithelial cells at these sites, causing clinically overt disease characterized by vesicular lesions. HSV-1 then penetrates to the nervous system and establishes latency in sensory neurons. Throughout the lifetime of the host, HSV-1 may reactivate from its latent state and reinitiate a lytic infection cycle. HSV-1 has developed various mechanisms to escape its host innate immune responses and increased its capacity to replicate and to persist. ICP34.5, ICP0, ICP27, Us11 and Vhs (UL41) are the proteins involved in viral interference.

[Interactions and regulation (reference wiring, genes placed by orthology)]
* Key: -> activation, -| inhibition, => induced expression, =| repressed expression, --- binding, -+- dissociation, ..> indirect effect, -/- lost interaction, ... state change.
* Lta -> Tnfrsf14
* Tnfrsf14 -> Traf2/Traf5
* Traf2/Traf5 ..> Chuk/Ikbkb/Ikbkg (phosphorylation)
* Chuk/Ikbkb/Ikbkg phosphorylates Nfkbia
* Tnfsf14 -> Tnfrsf14
* Pilra/105990896 [PILR]/105997326 [PILR] --- Ptpn11
* the complex of Itga5 + Itgb3 -> Src
* Src -> Syk
* Syk -> Card9
* Card9 -> Irf3
* Irf3 => Ifnb1
* Tlr2 -> Myd88
* Myd88 -> the complex of Irak4 + Irak1 + Traf6
* the complex of Irak4 + Irak1 + Traf6 -> Chuk; the complex of Tab1/Tab2 + Map3k7/106001529 [MAP3K7]
* the complex of Tab1/Tab2 + Map3k7/106001529 [MAP3K7] -> Chuk/Ikbkb/Ikbkg
* Chuk -> Irf7
* Irf7 => 105988955 [IFNA] group (105988955 [IFNA], 105988956 [IFNA], 105988976 [IFNA], 105988979 [IFNA], 105988997 [IFNA], 105988998 [IFNA], 105989000 [IFNA]); Ifnb1
* Nfkb1/Rela => Birc2; Nfkb1; Rela; 105985754 [CCL2]
* C3 --- 105996124 [C5]; Cfp
* 105994585 [TLR9] -> Myd88
* Tlr3 -> Ticam1
* Ticam1 -> the complex of Irak4 + Irak1 + Traf6
* Nfkb1/Rela => Il1b; Ccl5; Il6; Tnf; Il12a/Il12b
* Rigi -> Mavs
* Mavs -> the complex of Irak4 + Irak1 + Traf6; Traf3
* Traf3 -> the complex of Ikbke + Tbk1
* the complex of Ikbke + Tbk1 -> Irf3/Irf7 (phosphorylation)
* Irf3/Irf7 => 105988955 [IFNA] group; Ifnb1
* Ifih1 -> Mavs
* Cgas -> Cyclic GMP-AMP
* Cyclic GMP-AMP -> Sting1
* Sting1 --- Tbk1
* Tbk1 -> Irf3/Irf7
* Eif2ak1 group (Eif2ak1, Eif2ak2, Eif2ak3, Eif2ak4) phosphorylates Eif2s1
* Oas1 -> 2-5A
* 2-5A -> Rnasel
* Ppp1cc/Ppp1cb/Ppp1ca -| Eif2s1 (dephosphorylation)
* Ifnb1 group (Ifnb1, 105988955 [IFNA], 105988956 [IFNA], 105988976 [IFNA], 105988979 [IFNA], 105988997 [IFNA], 105988998 [IFNA], 105989000 [IFNA]) -> Ifnar1/Ifnar2
* Ifnar1/Ifnar2 --- Jak1/Tyk2
* Jak1/Tyk2 -> Stat1/Stat2 (phosphorylation)
* Stat1/Stat2 => Eif2ak1 group; Oas1
* Ifng -> Ifngr1/Ifngr2
* Ifngr1/Ifngr2 --- Jak1/Jak2
* Jak1/Jak2 -> Stat1 (phosphorylation)
* Stat1 => Eif2ak1 group; Oas1
* Socs3 -| Jak1/Tyk2
* Irf9 --- Stat1/Stat2
* the complex of Tap1/Tap2 + Tapbp --- the complex of Pdia3 + Calr/105989921 [CALR]
* the complex of Pdia3 + Calr/105989921 [CALR] --- 105996874 [MHC1] group (105996874 [MHC1], 105996957 [MHC1], 105996958 [MHC1], 105996964 [MHC1], 105996972 [MHC1], 106001400 [MHC1], 106001802 [MHC1])
* 105996874 [MHC1] group --- B2m
* Cd74 --- 106002959 [MHC2] group (106002959 [MHC2], 105999831 [MHC2], 105999834 [MHC2], 105999835 [MHC2], 105999836 [MHC2], 105999837 [MHC2], 105999872 [MHC2], 105999877 [MHC2], 105999881 [MHC2], 105999888 [MHC2], 105999890 [MHC2], 106001844 [MHC2])
* Srpk1 -> Srsf1 group (Srsf1, Srsf2, Srsf3, Srsf5, Srsf6, Srsf4, Srsf7, Srsf9) (phosphorylation)
* Srsf1 group -/- Nxf1/Nxf3
* Pik3cd group (Pik3cd, Pik3cb, Pik3ca, Pik3r1, Pik3r3, 106000559 [PIK3CA_B_D]) -> Phosphatidylinositol-3,4,5-trisphosphate
* Phosphatidylinositol-3,4,5-trisphosphate -> Akt3/Akt1/Akt2
* Akt3/Akt1/Akt2 -| the complex of Tsc1 + Tsc2
* the complex of Tsc1 + Tsc2 -| Rheb
* Rheb -> Mtor
* Mtor -| Eif4ebp1
* Faslg -> Fas
* Fas -> Fadd/106002598 [FADD]
* Fadd/106002598 [FADD] -> Casp8
* Casp8 -> Casp3; Bid
* Bid -> Bax; Bak1
* Bax -> 105991774 [CYC]/105994518 [CYC]
* 105991774 [CYC]/105994518 [CYC] -> Casp9
* Casp9 -> Casp3
* Bak1 -> 105991774 [CYC]/105994518 [CYC]
* Tnf -> Tnfrsf1a
* Tnfrsf1a -> Tradd (indirect effect)
* Tradd -> Fadd/106002598 [FADD]
* Bad -| Bcl2; Bcl2l1
* Bcl2 -| Bak1
* Apaf1 -> Casp9

[Genes]
* Lta (105997012): lymphotoxin-alpha [K05468]
* Tnfsf14 (105990395): tumor necrosis factor ligand superfamily member 14 isoform X1 [K05477]
* Tnfrsf14 (105997030): tumor necrosis factor receptor superfamily member 14 [K05152]
* Traf2 (105995582): TNF receptor-associated factor 2 [K03173; EC 2.3.2.27]
* Traf5 (105984909): TNF receptor-associated factor 5 [K09849]
* Ikbkb (105991714): inhibitor of nuclear factor kappa-B kinase subunit beta [K07209; EC 2.7.11.10]
* Chuk (105986731): inhibitor of nuclear factor kappa-B kinase subunit alpha isoform X1 [K04467; EC 2.7.11.10]
* Ikbkg (106000155): NF-kappa-B essential modulator isoform X1 [K07210]
* Nfkbia (105982592): NF-kappa-B inhibitor alpha [K04734]
* Nfkb1 (105991225): nuclear factor NF-kappa-B p105 subunit [K02580]
* Rela (105989242): transcription factor p65 isoform X1 [K04735]
* Birc2 (105980764): baculoviral IAP repeat-containing protein 2 [K16060]
* 105985754: C-C motif chemokine 2-like [K14624]
* Nectin1 (105980623): nectin-1 [K06081]
* Nectin2 (105997970): nectin-2 isoform X1 [K06531]
* 105990896: paired immunoglobulin-like type 2 receptor alpha [K15411]
* 105997326: paired immunoglobulin-like type 2 receptor beta-2 [K15411]
* Pilra (105997367): paired immunoglobulin-like type 2 receptor alpha isoform X1 [K15411]
* Ptpn11 (105990684): tyrosine-protein phosphatase non-receptor type 11 isoform X1 [K07293; EC 3.1.3.48]
* Itga5 (105997953): integrin alpha-5 [K06484]
* Itgb3 (105998521): integrin beta-3 [K06493]
* Src (105981781): proto-oncogene tyrosine-protein kinase Src [K05704; EC 2.7.10.2]
* Syk (105993222): tyrosine-protein kinase SYK isoform X1 [K05855; EC 2.7.10.2]
* Card9 (105995655): caspase recruitment domain-containing protein 9 isoform X1 [K12794]
* Irf3 (105994272): interferon regulatory factor 3 [K05411]
* Ifnb1 (105988975): interferon beta [K05415]
* Tp53 (105983546): cellular tumor antigen p53 isoform X1 [K04451]
* C3 (105990428): complement C3 [K03990]
* 105996124: LOW QUALITY PROTEIN: complement C5-like [K03994]
* Cfp (106000304): properdin [K15412]
* Tlr2 (105995883): toll-like receptor 2 [K10159]
* 105994585: toll-like receptor 9 isoform X1 [K10161]
* Myd88 (105996289): myeloid differentiation primary response protein MyD88 [K04729]
* Irf7 (105998598): interferon regulatory factor 7 isoform X1 [K09447]
* Tlr3 (105992937): toll-like receptor 3 isoform X1 [K05401]
* Ticam1 (105990289): TIR domain-containing adapter molecule 1 [K05842]
* Irak4 (105987554): interleukin-1 receptor-associated kinase 4 isoform X1 [K04733; EC 2.7.11.1]
* Irak1 (106000170): interleukin-1 receptor-associated kinase 1 [K04730; EC 2.7.11.1]
* Traf6 (105988129): TNF receptor-associated factor 6 isoform X1 [K03175; EC 2.3.2.27]
* Map3k7 (105985880): mitogen-activated protein kinase kinase kinase 7 isoform X1 [K04427; EC 2.7.11.25]
* 106001529: LOW QUALITY PROTEIN: mitogen-activated protein kinase kinase kinase 7-like [K04427; EC 2.7.11.25]
* Tab1 (105991989): TGF-beta-activated kinase 1 and MAP3K7-binding protein 1 [K04403]
* Tab2 (105993663): TGF-beta-activated kinase 1 and MAP3K7-binding protein 2 [K04404]
* Il1b (105988300): interleukin-1 beta [K04519]
* Ccl5 (105983400): C-C motif chemokine 5 [K12499]
* Il6 (105991375): interleukin-6 [K05405]
* Tnf (105997009): tumor necrosis factor isoform X1 [K03156]
* Il12a (105985549): interleukin-12 subunit alpha [K05406]
* Il12b (106001299): interleukin-12 subunit beta [K05425]
* Rigi (105993403): probable ATP-dependent RNA helicase DDX58 [K12646; EC 5.6.2.6]
* Ifih1 (105995788): interferon-induced helicase C domain-containing protein 1 [K12647; EC 5.6.2.6]
* Mavs (105981763): mitochondrial antiviral-signaling protein [K12648]
* Traf3 (105983154): TNF receptor-associated factor 3 [K03174]
* Ikbke (105986544): inhibitor of nuclear factor kappa-B kinase subunit epsilon isoform X1 [K07211; EC 2.7.11.10]
* Tbk1 (105989073): serine/threonine-protein kinase TBK1 isoform X1 [K05410; EC 2.7.11.10]
* 105988955: interferon alpha-3-like [K05414]
* 105988956: interferon alpha-3-like [K05414]
* 105988976: interferon alpha-2-like [K05414]
* 105988979: interferon alpha-2-like [K05414]
* 105988997: interferon alpha-3-like [K05414]
* 105988998: interferon alpha-3-like [K05414]
* 105989000: interferon alpha-3-like [K05414]
* Cgas (106000092): cyclic GMP-AMP synthase [K17834; EC 2.7.7.86]
* Sting1 (105988598): stimulator of interferon genes protein [K12654]
* Ppp1cc (105990644): serine/threonine-protein phosphatase PP1-gamma catalytic subunit [K06269; EC 3.1.3.16]
* Ppp1cb (105983690): serine/threonine-protein phosphatase PP1-beta catalytic subunit [K06269; EC 3.1.3.16]
* Ppp1ca (105989189): serine/threonine-protein phosphatase PP1-alpha catalytic subunit [K06269; EC 3.1.3.16]
* Eif2ak1 (105990960): eukaryotic translation initiation factor 2-alpha kinase 1 isoform X1 [K16194; EC 2.7.11.1]
* Eif2ak2 (105983707): interferon-induced, double-stranded RNA-activated protein kinase isoform X1 [K16195; EC 2.7.11.1]
* Eif2ak3 (106000275): eukaryotic translation initiation factor 2-alpha kinase 3 [K08860; EC 2.7.11.1]
* Eif2ak4 (105981018): eukaryotic translation initiation factor 2-alpha kinase 4 [K16196; EC 2.7.11.1]
* Eif2s1 (105982756): eukaryotic translation initiation factor 2 subunit 1 [K03237]
* Eif2b1 (105990675): translation initiation factor eIF-2B subunit alpha [K03239]
* Eif2b2 (106002525): translation initiation factor eIF-2B subunit beta [K03754]
* Eif2b3 (105986051): translation initiation factor eIF-2B subunit gamma [K03241]
* Eif2b4 (105983689): translation initiation factor eIF-2B subunit delta isoform X1 [K03680]
* Eif2b5 (105998364): translation initiation factor eIF-2B subunit epsilon [K03240]
* Oas1 (105990722): 2'-5'-oligoadenylate synthase 1 [K14216; EC 2.7.7.84]
* Rnasel (105985004): 2-5A-dependent ribonuclease isoform X1 [K01165]
* Hcfc1 (106000166): host cell factor 1 isoform X1 [K14966]
* Hcfc2 (105987744): host cell factor 2 [K27390]
* Pou2f3 (105980729): POU domain, class 2, transcription factor 3 [K09364]
* Pou2f1 (105989683): POU domain, class 2, transcription factor 1 isoform X1 [K09364]
* Pou2f2 (105998093): POU domain, class 2, transcription factor 2 isoform X1 [K09364]
* Ifnar1 (105994024): interferon alpha/beta receptor 1 [K05130]
* Ifnar2 (105994025): interferon alpha/beta receptor 2 [K05131]
* Socs3 (106003265): suppressor of cytokine signaling 3 [K04696]
* Jak1 (105988847): tyrosine-protein kinase JAK1 [K11217; EC 2.7.10.2]
* Tyk2 (105999053): non-receptor tyrosine-protein kinase TYK2 [K11219; EC 2.7.10.2]
* Stat1 (105995197): signal transducer and activator of transcription 1-alpha/beta [K11220]
* Stat2 (105990116): signal transducer and activator of transcription 2 isoform X1 [K11221]
* Irf9 (105992528): LOW QUALITY PROTEIN: interferon regulatory factor 9 [K04693]
* Znf311 (105996922): zinc finger protein 311 [K09228]
* Znf184 (105996930): zinc finger protein 184 [K09228]
* Znf354a (105996678): zinc finger protein 354A [K09228]
* Znf350 (105980171): zinc finger protein 350 [K09228]
* 105984521: LOW QUALITY PROTEIN: zinc finger protein 709-like [K09228]
* 105980761: LOW QUALITY PROTEIN: zinc finger protein 260-like [K09228]
* Znf140 (105990583): zinc finger protein 140 [K09228]
* Znf26 (105990660): zinc finger protein 26 isoform X1 [K09228]
* Zfp37 (105990732): zinc finger protein 37 homolog [K09228]
* 105985280: zinc finger protein 39-like [K09228]
* 105985298: zinc finger protein 883-like [K09228]
* 105985418: zinc finger protein 260-like [K09228]
* 105985420: zinc finger protein OZF-like [K09228]
* 105985497: zinc finger protein 420-like isoform X1 [K09228]
* 105985498: zinc finger protein 33B-like [K09228]
* Znf189 (105990808): zinc finger protein 189 isoform X1 [K09228]
* Znf12 (105990875): zinc finger protein 12 [K09228]
* Znf853 (105990876): zinc finger protein 853 [K09228]
* Znf3 (105990904): zinc finger protein 3 isoform X1 [K09228]
* 105990977: zinc finger protein 883-like isoform X1 [K09228]
* Znf316 (105990995): zinc finger protein 316 isoform X1 [K09228]
* Rbak (105990999): RB-associated KRAB zinc finger protein [K09228]
* 105991340: zinc finger protein 717-like isoform X1 [K09228]
* 105981541: zinc finger protein 37A-like [K09228]
* Znf334 (105981771): zinc finger protein 334 isoform X1 [K09228]
* 105981833: zinc finger protein 768 [K09228]
* 105986193: zinc finger protein ZFP69-like isoform X1 [K09228]
* 105987274: LOW QUALITY PROTEIN: zinc finger protein 782-like [K09228]
* Znf205 (105981881): zinc finger protein 205 [K09228]
* Znf200 (105981972): zinc finger protein 200 isoform X1 [K09228]
* Znf597 (105981976): zinc finger protein 597 [K09228]
* 105982006: zinc finger protein 689 [K09228]
* Znf688 (105982007): zinc finger protein 688 isoform X1 [K09228]
* Znf641 (105987505): zinc finger protein 641 [K09228]
* Znf792 (105993036): zinc finger protein 792 [K09228]
* 105993073: zinc finger protein 850 isoform X1 [K09228]
* 105993075: LOW QUALITY PROTEIN: zinc finger protein 790-like [K09228]
* 105993078: zinc finger protein 345-like isoform X1 [K09228]
* Znf569 (105993080): zinc finger protein 569 [K09228]
* Znf875 (105993081): Krueppel-related zinc finger protein 1 isoform X1 [K09228]
* 105993086: zinc finger protein 420-like [K09228]
* 105993088: zinc finger protein 14 homolog [K09228]
* 105993089: zinc finger protein 30 homolog [K09228]
* Znf599 (105993090): zinc finger protein 599 [K09228]
* Znf565 (105993091): zinc finger protein 565 [K09228]
* Znf793 (105993098): zinc finger protein 793 [K09228]
* 105993126: zinc finger protein 566-like isoform X1 [K09228]
* 105988178: zinc finger protein 501-like [K09228]
* Znf2 (105988261): zinc finger protein 2 [K09228]
* Znf484 (105993241): zinc finger protein 484 isoform X1 [K09228]
* Zfp90 (105982880): zinc finger protein 90 homolog isoform X1 [K09228]
* Zfp1 (105983061): zinc finger protein 1 homolog [K09228]
* Znf23 (105983151): zinc finger protein 23 isoform X1 [K09228]
* Znf286a (105983210): zinc finger protein 286A isoform X1 [K09228]
* Znf473 (105994158): zinc finger protein 473 [K09228]
* 105994186: zinc finger protein 160-like [K09228]
* 105994188: zinc finger protein 480-like [K09228]
* Znf324 (105994234): zinc finger protein 324A [K09228]
* Znf211 (105994238): LOW QUALITY PROTEIN: zinc finger protein 211 [K09228]
* Znf606 (105994307): zinc finger protein 606 [K09228]
* 105994308: zinc finger protein 665-like isoform X1 [K09228]
* 105994313: zinc finger protein 883-like [K09228]
* Znf8 (105994317): zinc finger protein 8 [K09228]
* 105994320: zinc finger protein 154-like isoform X1 [K09228]
* 105994350: LOW QUALITY PROTEIN: zinc finger protein interacting with ribonucleoprotein K-like [K09228]
* 105994364: zinc finger protein 883-like isoform X1 [K09228]
* 105994365: zinc finger protein 383-like [K09228]
* Znf398 (105989512): zinc finger protein 398 [K09228]
* Znf282 (105989513): zinc finger protein 282 [K09228]
* 105994659: zinc finger protein 239-like [K09228]
* 105994660: zinc finger protein 431-like [K09228]
* 105994721: zinc finger protein 564-like isoform X1 [K09228]
* 105994724: zinc finger protein OZF-like [K09228]
* 105994726: zinc finger protein 625-like [K09228]
* 105994767: zinc finger protein 14-like isoform X1 [K09228]
* 106002755: LOW QUALITY PROTEIN: zinc finger protein OZF-like [K09228]
* 106002825: zinc finger protein OZF-like [K09228]
* 106002827: zinc finger protein 25-like [K09228]
* 106002829: LOW QUALITY PROTEIN: zinc finger protein 84-like [K09228]
* 106002837: zinc finger protein 658B-like [K09228]
* 106002838: LOW QUALITY PROTEIN: zinc finger protein 585B-like [K09228]
* 106002842: zinc finger protein 717-like [K09228]
* Zfp57 (105997062): zinc finger protein 57 homolog [K09228]
* Znf74 (105997174): zinc finger protein 74 [K09228]
* 105997794: zinc finger protein 791-like [K09228]
* Znf713 (105998468): LOW QUALITY PROTEIN: zinc finger protein 713 [K09228]
* 105998767: zinc finger protein 558-like isoform X1 [K09228]
* Znf248 (105998907): zinc finger protein 248 [K09228]
* 105998908: zinc finger protein 25-like [K09228]
* 105998911: zinc finger protein 33B-like isoform X1 [K09228]
* Znf7 (105999004): zinc finger protein 7 [K09228]
* Znf251 (105999012): zinc finger protein 251 [K09228]
* Znf250 (105999014): zinc finger protein 250 isoform X1 [K09228]
* Znf623 (105999019): zinc finger protein 623 [K09228]
* Znf560 (105999084): zinc finger protein 560 [K09228]
* 105999085: zinc finger protein 26-like [K09228]
* 105999086: zinc finger protein 561-like [K09228]
* 105999087: zinc finger protein 709-like [K09228]
* 105999099: zinc finger protein 717-like [K09228]
* 105999100: zinc finger protein 709-like [K09228]
* 105999101: zinc finger protein 709-like isoform X1 [K09228]
* 105999472: LOW QUALITY PROTEIN: zinc finger protein 772-like [K09228]
* Znf582 (105999481): LOW QUALITY PROTEIN: zinc finger protein 582 [K09228]
* Znf436 (105999491): zinc finger protein 436 [K09228]
* 105999505: zinc finger protein 665-like [K09228]
* 105999506: zinc finger protein interacting with ribonucleoprotein K-like [K09228]
* 105999514: zinc finger protein 260-like [K09228]
* Znf304 (105999516): zinc finger protein 304 isoform X1 [K09228]
* 105999517: zinc finger protein 17-like [K09228]
* 105999519: zinc finger protein 471-like [K09228]
* Znf583 (105999520): zinc finger protein 583 [K09228]
* Znf667 (105999523): zinc finger protein 667 [K09228]
* 105999525: zinc finger protein 805-like [K09228]
* 105999540: zinc finger protein interacting with ribonucleoprotein K-like isoform X1 [K09228]
* 105999541: zinc finger protein 239-like [K09228]
* Znf717 (105999781): zinc finger protein 717 [K09228]
* 105999956: zinc finger protein 585A-like [K09228]
* Zfp92 (106000119): zinc finger protein 92 homolog [K09228]
* Znf41 (106000293): zinc finger protein 41 [K09228]
* Znf182 (106000296): LOW QUALITY PROTEIN: zinc finger protein 182 [K09228]
* Znf81 (106000302): zinc finger protein 81 [K09228]
* 106000553: zinc finger protein OZF-like [K09228]
* 106000607: zinc finger protein OZF-like [K09228]
* 106000684: LOW QUALITY PROTEIN: zinc finger protein 883-like [K09228]
* 106000685: zinc finger protein 33B-like [K09228]
* 106000815: zinc finger protein 14-like isoform X1 [K09228]
* 106000991: LOW QUALITY PROTEIN: zinc finger protein 260-like [K09228]
* 106000993: zinc finger protein OZF-like [K09228]
* 106000994: LOW QUALITY PROTEIN: zinc finger protein 182-like [K09228]
* Znf777 (106001272): zinc finger protein 777 [K09228]
* 106001273: zinc finger protein 398-like [K09228]
* 106001279: zinc finger protein 212-like [K09228]
* 106001280: zinc finger protein 382-like [K09228]
* Znf746 (106001283): zinc finger protein 746 [K09228]
* Znf317 (106001332): zinc finger protein 317 isoform X1 [K09228]
* 106001372: LOW QUALITY PROTEIN: zinc finger protein 33A-like [K09228]
* 106001650: zinc finger protein 717-like [K09228]
* 106001663: zinc finger protein OZF-like [K09228]
* 106001673: zinc finger protein 717-like [K09228]
* 106001697: LOW QUALITY PROTEIN: zinc finger protein 684-like [K09228]
* 106001698: LOW QUALITY PROTEIN: zinc finger protein 883-like [K09228]
* 106001702: LOW QUALITY PROTEIN: zinc finger protein 33B-like [K09228]
* 106001716: zinc finger protein 2 homolog isoform X1 [K09228]
* 106001817: LOW QUALITY PROTEIN: zinc finger protein 182-like [K09228]
* 106001837: zinc finger protein 260-like [K09228]
* Znf275 (106001876): zinc finger protein 275 [K09228]
* 106001892: zinc finger protein 570-like [K09228]
* Ifng (105988764): interferon gamma [K04687]
* Ifngr1 (105993592): interferon gamma receptor 1 [K05132]
* Ifngr2 (105994023): interferon gamma receptor 2 [K05133]
* Jak2 (105987218): tyrosine-protein kinase JAK2 [K04447; EC 2.7.10.2]
* Daxx (105999884): death domain-associated protein 6 isoform X1 [K02308]
* 105988876: nuclear autoantigen Sp-100-like [K15413]
* Pml (105982530): protein PML isoform X1 [K10054; EC 2.3.2.-]
* Tap1 (105999856): antigen peptide transporter 1 [K05653; EC 7.4.2.14]
* Tap2 (105999854): antigen peptide transporter 2 [K05654; EC 7.4.2.14]
* Tapbp (105999880): tapasin [K08058]
* Pdia3 (105981140): protein disulfide-isomerase A3 [K08056; EC 5.3.4.1]
* 105989921: calreticulin-like [K08057]
* Calr (105999258): calreticulin [K08057]
* 105996874: patr class I histocompatibility antigen, A-2 alpha chain-like [K06751]
* 105996957: HLA class I histocompatibility antigen, B-7 alpha chain-like isoform X1 [K06751]
* 105996958: LOW QUALITY PROTEIN: HLA class I histocompatibility antigen, B-27 alpha chain-like [K06751]
* 105996964: HLA class I histocompatibility antigen, A-11 alpha chain-like [K06751]
* 105996972: HLA class I histocompatibility antigen, B-46 alpha chain-like [K06751]
* 106001400: LOW QUALITY PROTEIN: class I histocompatibility antigen, Non-RT1.A alpha-1 chain-like [K06751]
* 106001802: H-2 class I histocompatibility antigen, Q9 alpha chain-like [K06751]
* B2m (105981191): beta-2-microglobulin [K08055]
* 106002959: HLA class II histocompatibility antigen, DRB1-11 beta chain-like [K06752]
* 105999831: HLA class II histocompatibility antigen, DM alpha chain [K06752]
* 105999834: HLA class II histocompatibility antigen, DR beta 4 chain-like isoform X1 [K06752]
* 105999835: HLA class II histocompatibility antigen, DRB1-12 beta chain-like [K06752]
* 105999836: H-2 class II histocompatibility antigen, E-S beta chain-like isoform X1 [K06752]
* 105999837: HLA class II histocompatibility antigen, DRB1-10 beta chain-like [K06752]
* 105999872: HLA class II histocompatibility antigen, DR alpha chain [K06752]
* 105999877: HLA class II histocompatibility antigen, DP beta 1 chain isoform X1 [K06752]
* 105999881: HLA class II histocompatibility antigen, DP alpha 1 chain [K06752]
* 105999888: HLA class II histocompatibility antigen, DM beta chain [K06752]
* 105999890: HLA class II histocompatibility antigen, DO alpha chain [K06752]
* 106001844: H-2 class II histocompatibility antigen, E-S beta chain-like [K06752]
* Cd74 (105992564): HLA class II histocompatibility antigen gamma chain [K06505]
* Pik3cd (105999080): phosphatidylinositol 4,5-bisphosphate 3-kinase catalytic subunit delta isoform isoform X1 [K00922; EC 2.7.1.153]
* Pik3cb (105999614): phosphatidylinositol 4,5-bisphosphate 3-kinase catalytic subunit beta isoform [K00922; EC 2.7.1.153]
* 106000559: phosphatidylinositol 4,5-bisphosphate 3-kinase catalytic subunit delta isoform-like isoform X1 [K00922; EC 2.7.1.153]
* Pik3ca (106001473): phosphatidylinositol 4,5-bisphosphate 3-kinase catalytic subunit alpha isoform isoform X1 [K00922; EC 2.7.1.153]
* Pik3r1 (105985370): phosphatidylinositol 3-kinase regulatory subunit alpha isoform X1 [K02649]
* Pik3r3 (105986178): phosphatidylinositol 3-kinase regulatory subunit gamma [K02649]
* Akt3 (105986533): RAC-gamma serine/threonine-protein kinase isoform X1 [K04456; EC 2.7.11.1]
* Akt1 (105983045): RAC-alpha serine/threonine-protein kinase [K04456; EC 2.7.11.1]
* Akt2 (105998099): RAC-beta serine/threonine-protein kinase [K04456; EC 2.7.11.1]
* Tsc1 (105989408): hamartin isoform X1 [K07206]
* Tsc2 (105982089): tuberin isoform X1 [K07207]
* Rheb (105993854): GTP-binding protein Rheb [K07208]
* Mtor (105997410): serine/threonine-protein kinase mTOR [K07203; EC 2.7.11.1]
* Eif4ebp1 (105991823): eukaryotic translation initiation factor 4E-binding protein 1 [K07205]
* Srpk1 (105995747): SRSF protein kinase 1 [K15409; EC 2.7.11.1]
* Srsf1 (106003118): serine/arginine-rich splicing factor 1 [K12890]
* Srsf2 (106003086): serine/arginine-rich splicing factor 2 [K12891]
* Srsf3 (105995772): serine/arginine-rich splicing factor 3 [K12892]
* Srsf5 (105985090): serine/arginine-rich splicing factor 5 isoform X1 [K12893]
* Srsf6 (105981641): serine/arginine-rich splicing factor 6 isoform X1 [K12893]
* Srsf4 (105999518): serine/arginine-rich splicing factor 4 isoform X1 [K12893]
* Srsf7 (105986856): serine/arginine-rich splicing factor 7 isoform X1 [K12896]
* Srsf9 (105984327): serine/arginine-rich splicing factor 9 [K21123]
* Nxf1 (105995265): nuclear RNA export factor 1 [K14284]
* Nxf3 (106001490): nuclear RNA export factor 3 [K14284]
* Alyref (105998400): THO complex subunit 4 [K12881]
* Faslg (105985196): tumor necrosis factor ligand superfamily member 6 [K04389]
* Fas (105986214): tumor necrosis factor receptor superfamily member 6 [K04390]
* Tnfrsf1a (105991035): tumor necrosis factor receptor superfamily member 1A [K03158]
* Tradd (105983179): tumor necrosis factor receptor type 1-associated DEATH domain protein [K03171]
* Fadd (105989060): FAS-associated death domain protein [K02373]
* 106002598: FAS-associated death domain protein-like [K02373]
* Casp8 (105981481): caspase-8 isoform X1 [K04398; EC 3.4.22.61]
* Bid (105991113): BH3-interacting domain death agonist [K04726]
* Bax (105994373): apoptosis regulator BAX [K02159]
* Bak1 (105999887): bcl-2 homologous antagonist/killer [K14021]
* Bad (105989249): bcl2-associated agonist of cell death isoform X1 [K02158]
* Bcl2 (105987599): apoptosis regulator Bcl-2 [K02161]
* Bcl2l1 (105981697): bcl-2-like protein 1 isoform X1 [K04570]
* 105991774: cytochrome c, somatic [K08738]
* 105994518: cytochrome c, testis-specific [K08738]
* Apaf1 (105987659): apoptotic protease-activating factor 1 [K02084]
* Casp9 (105989961): caspase-9 isoform X1 [K04399; EC 3.4.22.62]
* Casp3 (105992928): caspase-3 [K02187; EC 3.4.22.56]

[Compounds on the reference map, across all species]
Phosphatidylinositol-3,4,5-trisphosphate; Cyclic GMP-AMP; 2-5A

[Related pathways]
* Spliceosome; Proteasome; p53 signaling pathway; PI3K-Akt signaling pathway; Apoptosis; Complement and coagulation cascades; Antigen processing and presentation; Toll-like receptor signaling pathway; RIG-I-like receptor signaling pathway; JAK-STAT signaling pathway
